# Carbohydrate metabolism > nucleotide sugar biosynthesis > UDP-D-glucuronic acid biosynthesis > myo-inositol oxidation pathway (MIOP) > multifunctional UDP-monosaccharide pyrophosphorylase

Organism: Dioscorea dumetorum
Source: MapMan bin assignment (PLAZA 5.0)

Genes assigned to this bin (1):
- DDU506G0150

Identifier: 3.13.3.2.3
Parent bin: Carbohydrate metabolism > nucleotide sugar biosynthesis > UDP-D-glucuronic acid biosynthesis > myo-inositol oxidation pathway (MIOP)
